1-deoxy-D-xylulose 5-phosphate biosynthesis in Nitratireductor arenosus

Class: Metabolic intermediate biosynthesis. Proteins placed by automatic annotation (unreviewed entries).

Sub-pathway: 1-deoxy-D-xylulose 5-phosphate from D-glyceraldehyde 3-phosphate and pyruvate
Step 1 of 1: 1-deoxy-D-xylulose-5-phosphate synthase (EC 2.2.1.7). Genes: dxs (GN330_16180, A0A844QFP3)
  D-glyceraldehyde 3-phosphate + pyruvate + H(+) = 1-deoxy-D-xylulose 5-phosphate + CO2 [RHEA:12605]
